RNA processing > RNA modification > acetylation > tRNA/rRNA cytidine acetyltransferase
Physcomitrium patens, MapMan bin assignment (PLAZA 5.0)

Identifier: 16.5.9.1
Parent bin: RNA processing > RNA modification > acetylation

Genes assigned to this bin (1):
- LOC112282739 (RNA cytidine acetyltransferase 1)
